Glutathione metabolism in Alternaria arborescens

Class: Sulfur metabolism. Proteins placed by automatic annotation (unreviewed entries).

Member: glutathione gamma-glutamate hydrolase (EC 3.4.19.13); gamma-glutamyltransferase (EC 2.3.2.2). Genes: AA0113_g11964 (A0A4Q4Q0B9)
  glutathione + H2O = L-cysteinylglycine + L-glutamate [RHEA:28807]
  an N-terminal (5-L-glutamyl)-[peptide] + an alpha-amino acid = 5-L-glutamyl amino acid + an N-terminal L-alpha-aminoacyl-[peptide] [RHEA:23904]
  an S-substituted glutathione + H2O = an S-substituted L-cysteinylglycine + L-glutamate [RHEA:59468]
